# Vesicle trafficking > post-Golgi trafficking > target membrane fusion > membrane fusion complexes > Qb-type SNARE components > Sec20-group component

Organism: Ananas comosus
Source: MapMan bin assignment (PLAZA 5.0)

Genes assigned to this bin (3):
- Aco007272
- Aco020141
- LOC109708293 (uncharacterized LOC109708293)

Identifier: 22.3.5.1.2.5
Parent bin: Vesicle trafficking > post-Golgi trafficking > target membrane fusion > membrane fusion complexes > Qb-type SNARE components
